MapMan bin: Solute transport > carrier-mediated transport > ZIP family > metal cation transporter (ZIP)
Species: Brassica oleracea
Database: MapMan bin assignment (PLAZA 5.0)
Identifier: 24.2.11.1
Parent bin: Solute transport > carrier-mediated transport > ZIP family

Genes assigned to this bin (32):
BolC1t00545H BolC1t01343H BolC1t01345H BolC1t01346H BolC1t01347H BolC1t01348H BolC1t03722H BolC2t07343H BolC2t10647H BolC2t12250H BolC2t12253H BolC3t18741H BolC3t20508H BolC3t21628H BolC4t23286H BolC4t23594H BolC4t24232H BolC4t27651H BolC5t29139H BolC5t29890H BolC5t29892H BolC5t31781H BolC5t34184H BolC7t45554H BolC7t45556H
BolC7t45557H BolC8t47237H BolC8t48152H BolC8t52379H BolC9t54998H BolC9t55620H BolC9t59106H
